# Vesicle trafficking > post-Golgi trafficking > vesicle tethering > RAB-GTPase activities > B-class RAB GTPase

Organism: Medicago truncatula
Source: MapMan bin assignment (PLAZA 5.0)

Genes assigned to this bin (6):
- Medtr8g031830
- Medtr6g021790
- Medtr8g031680
- Medtr8g031870
- Medtr2g027660
- Medtr8g031660

Identifier: 22.3.4.1.2
Parent bin: Vesicle trafficking > post-Golgi trafficking > vesicle tethering > RAB-GTPase activities
